TCA cycle in Clostridium cylindrosporum DSM 605
Subsystem of EMBL GEMs Clostridium cylindrosporum DSM 605, a genome-scale metabolic model of Clostridium cylindrosporum DSM 605. It holds 3 reactions and 3 genes.
The model file names no subsystems; reactions are grouped by the subsystem or pathway that their identifiers have in BiGG, VMH, KEGG or MetaCyc, so a group may be only a fragment of its pathway.

1. Pyruvate carboxylase, EC 6.4.1.1
   ATP + Bicarbonate + Pyruvate -> ADP + H+ + Oxaloacetate + Phosphate  (cytosol)
   Genes: WP_048570219.1

2. Pyruvate dehydrogenase (dihydrolipoamide dehydrogenase) reversible, EC 1.8.1.4
   NAD+ + Dihydrolipoamide -> H+ + NADH + Lipoamide  (cytosol)
   Genes: WP_048570826.1 or WP_048571324.1

3. Oxoglutarate dehydrogenase (lipoamide), EC 1.2.4.2
   2-Oxoglutarate + H+ + Lipoamide <-> CO2 + S Succinyldihydrolipoamide  (cytosol)

Genes: WP_048570219.1, WP_048570826.1, WP_048571324.1